Glycine, serine, alanine, and threonine metabolism in Leucobacter musarum subsp musarum CBX152
Subsystem of EMBL GEMs Leucobacter musarum subsp musarum CBX152, a genome-scale metabolic model of Leucobacter musarum subsp musarum CBX152. It holds 3 reactions and 2 genes.
The model file names no subsystems; reactions are grouped by the subsystem or pathway that their identifiers have in BiGG, VMH, KEGG or MetaCyc, so a group may be only a fragment of its pathway.

1. HSDx, EC 1.1.1.3
   L-Homoserine + NAD+ <=> L-Aspartate 4-semialdehyde + H+ + NADH  (cytosol)
   Genes: WP_053351948.1

2. L-allo-Threonine Aldolase (THRA2i), EC 4.1.2.5
   L-Allo-threonine => Acetaldehyde + Glycine  (cytosol)
   Genes: WP_053351233.1

3. Threonine aldolase (THRAi), EC 4.1.2.5
   L-Threonine => Acetaldehyde + Glycine  (cytosol)
   Genes: WP_053351233.1

Genes: WP_053351948.1, WP_053351233.1